L-proline biosynthesis in Nocardioides zhouii

Class: Amino-acid biosynthesis. Proteins placed by automatic annotation (unreviewed entries).

Sub-pathway: L-glutamate 5-semialdehyde from L-glutamate
Step 1 of 2: glutamate 5-kinase (EC 2.7.2.11). Genes: proB (EUA94_07180, A0A4Q2T761)
  L-glutamate + ATP = L-glutamyl 5-phosphate + ADP [RHEA:14877]
Step 2 of 2: glutamate-5-semialdehyde dehydrogenase (EC 1.2.1.41). Genes: proA (EUA94_00635, A0A4Q2T9I0)
  L-glutamate 5-semialdehyde + phosphate + NADP(+) = L-glutamyl 5-phosphate + NADPH + H(+) [RHEA:19541]

Sub-pathway: L-proline from L-glutamate 5-semialdehyde
Step 1 of 1: pyrroline-5-carboxylate reductase (EC 1.5.1.2). Genes: proC (EUA94_02685, A0A4Q2T7Q3)
  L-proline + NADP(+) = (S)-1-pyrroline-5-carboxylate + NADPH + 2 H(+) [RHEA:14109]
  L-proline + NAD(+) = (S)-1-pyrroline-5-carboxylate + NADH + 2 H(+) [RHEA:14105]

Not placed at a step:
Other members. Genes: rocD (EUA94_00610, A0A4Q2TA31)
